# C5-Branched dibasic acid metabolism - Microcystis sp. MC19
KEGG pathway miq00660
Organism: Microcystis sp. MC19 (Prokaryotes > Bacteria > Cyanobacteriota > Microcystis)
Derived from the reference map by orthology, which does not show that the pathway is active here.
Only part of this genome's gene assignments is listed here.
Class: Metabolism > Carbohydrate metabolism

## Reactions
* (R)-2-Methylmalate <=> 2-Methylmaleate. (R)-2-Methylmalate <=> 2-Methylmaleate + H2O (R03896, EC 4.2.1.35). Catalysed by 3-isopropylmalate/(R)-2-methylmalate dehydratase large subunit: B5D77_20980.
* 2-Methylmaleate <=> D-erythro-3-Methylmalate. 2-Methylmaleate + H2O <=> D-erythro-3-Methylmalate (R03898, EC 4.2.1.35). Catalysed by 3-isopropylmalate/(R)-2-methylmalate dehydratase large subunit: B5D77_20980.
* Pyruvate => (S)-2-Acetolactate. (S)-2-Acetolactate + CO2 <=> 2 Pyruvate (R00226, EC 2.2.1.6). Catalysed by acetolactate synthase I/II/III large subunit: B5D77_09385.
